Organism: Actinidia chinensis
Source: MapMan bin assignment (PLAZA 5.0)

Genes assigned to this bin (3):
- Actinidia24182
- Actinidia07209
- Actinidia03679

MapMan bin: Chromatin organisation > post-translational histone modification > histone deacetylation > HD2 histone deacetylase
Identifier: 12.3.2.2
Parent bin: Chromatin organisation > post-translational histone modification > histone deacetylation
